Pathway: Amino sugar and nucleotide sugar metabolism - Anaerotignum sp. MB30-C6
KEGG pathway anv00520
Organism: Anaerotignum sp. MB30-C6 (Prokaryotes > Bacteria > Clostridia > Anaerotignum)
Derived from the reference map by orthology, which does not show that the pathway is active here.
Class: Metabolism > Glycan biosynthesis and metabolism

## UDP-MurNAc biosynthesis, Fru-6P => UDP-MurNAc (module M00995, complete in this genome)
Step 1: D-Fructose 6-phosphate => D-Glucosamine 6-phosphate. L-Glutamine + D-Fructose 6-phosphate <=> L-Glutamate + D-Glucosamine 6-phosphate (R00768, EC 2.6.1.16). Catalysed by glutamine---fructose-6-phosphate transaminase (isomerizing): glmS (RBQ60_13165).
Step 2: D-Glucosamine 6-phosphate <=> alpha-D-Glucosamine 1-phosphate. alpha-D-Glucosamine 1-phosphate <=> D-Glucosamine 6-phosphate (R02060, EC 5.4.2.10). Catalysed by phosphoglucosamine mutase: glmM (RBQ60_15040).
Step 3: alpha-D-Glucosamine 1-phosphate => N-Acetyl-alpha-D-glucosamine 1-phosphate. Acetyl-CoA + alpha-D-Glucosamine 1-phosphate <=> CoA + N-Acetyl-alpha-D-glucosamine 1-phosphate (R05332, EC 2.3.1.157). Catalysed by bifunctional UDP-N-acetylglucosamine pyrophosphorylase / glucosamine-1-phosphate N-acetyltransferase: glmU (RBQ60_01730).
Step 4: N-Acetyl-alpha-D-glucosamine 1-phosphate => UDP-N-acetyl-alpha-D-glucosamine. UTP + N-Acetyl-alpha-D-glucosamine 1-phosphate <=> Diphosphate + UDP-N-acetyl-alpha-D-glucosamine (R00416, EC 2.7.7.23). Catalysed by bifunctional UDP-N-acetylglucosamine pyrophosphorylase / glucosamine-1-phosphate N-acetyltransferase: glmU.
Step 5: UDP-N-acetyl-alpha-D-glucosamine => UDP-N-acetyl-3-(1-carboxyvinyl)-D-glucosamine. Phosphoenolpyruvate + UDP-N-acetyl-alpha-D-glucosamine <=> UDP-N-acetyl-3-(1-carboxyvinyl)-D-glucosamine + Orthophosphate (R00660, EC 2.5.1.7). Catalysed by UDP-N-acetylglucosamine 1-carboxyvinyltransferase: murA (RBQ60_13845), RBQ60_01695, murA (RBQ60_10580).
Step 6: UDP-N-acetyl-3-(1-carboxyvinyl)-D-glucosamine => UDP-N-acetylmuramate. UDP-N-acetylmuramate + NAD+ <=> UDP-N-acetyl-3-(1-carboxyvinyl)-D-glucosamine + NADH + H+ (R03191, EC 1.3.1.98). Catalysed by UDP-N-acetylmuramate dehydrogenase: murB (RBQ60_08245). Alternatively: UDP-N-acetylmuramate + NADP+ <=> UDP-N-acetyl-3-(1-carboxyvinyl)-D-glucosamine + NADPH + H+ (R03192, EC 1.3.1.98). Catalysed by UDP-N-acetylmuramate dehydrogenase: murB.

## UDP-Gal biosynthesis, Gal => UDP-Gal (module M00554, complete in this genome)
Step 1: alpha-D-Galactose => alpha-D-Galactose 1-phosphate. ATP + alpha-D-Galactose <=> ADP + alpha-D-Galactose 1-phosphate (R01092, EC 2.7.1.6). Catalysed by galactokinase: RBQ60_14370.
Step 2: alpha-D-Galactose 1-phosphate <=> UDP-alpha-D-galactose. UDP-glucose + alpha-D-Galactose 1-phosphate <=> D-Glucose 1-phosphate + UDP-alpha-D-galactose (R00955, EC 2.7.7.12). Catalysed by UDPglucose--hexose-1-phosphate uridylyltransferase: galT (RBQ60_14360), RBQ60_05340.

## UDP-Glc biosynthesis, Glc => UDP-Glc (module M00549, partly present)
Step 1: alpha-D-Glucose => alpha-D-Glucose 6-phosphate. ATP + alpha-D-Glucose <=> ADP + alpha-D-Glucose 6-phosphate (R01786, EC 2.7.1.2). Catalysed by glucokinase: RBQ60_08825, RBQ60_11530.
Step 2: alpha-D-Glucose 6-phosphate <=> D-Glucose 1-phosphate. D-Glucose 1-phosphate <=> alpha-D-Glucose 6-phosphate (R00959, EC 5.4.2.2). Catalysed by phosphoglucomutase: RBQ60_01005.
Step 3: D-Glucose 1-phosphate <=> UDP-glucose. Reaction R00289. No gene is listed for this step.

## Further reactions
- UDP-glucose <=> UDP-alpha-D-galactose (R00291, EC 5.1.3.2). Catalysed by UDP-glucose 4-epimerase: galE (RBQ60_14365).
- Chitobiose => N-Acetyl-D-glucosamine. Chitobiose + H2O <=> 2 N-Acetyl-D-glucosamine (R00022, EC 3.2.1.52). Catalysed by beta-N-acetylhexosaminidase: RBQ60_12860.
- alpha-D-Glucose 6-phosphate <=> beta-D-Fructose 6-phosphate (R02740, EC 5.3.1.9). Catalysed by glucose-6-phosphate isomerase: RBQ60_13690.
- alpha-D-Glucose 6-phosphate <=> D-Fructose 6-phosphate (R13199, EC 5.3.1.9). Catalysed by glucose-6-phosphate isomerase: RBQ60_13690.
- D-Glucose 1-phosphate <=> ADP-glucose. ATP + D-Glucose 1-phosphate <=> Diphosphate + ADP-glucose (R00948, EC 2.7.7.27). Catalysed by glucose-1-phosphate adenylyltransferase: RBQ60_01720, glgD (RBQ60_01725).

## Modules complete in this genome
- UDP-Gal biosynthesis, Gal => UDP-Gal (M00554)
- UDP-GlcNAc biosynthesis, prokaryotes, Fru-6P => UDP-GlcNAc (M00909)
- UDP-MurNAc biosynthesis, Fru-6P => UDP-MurNAc (M00995)
